L-phenylalanine degradation in Lentzea jiangxiensis

Class: Amino-acid degradation. Proteins placed by automatic annotation (unreviewed entries).

Other members. Genes: SAMN05421507_11445 (A0A1H0VDR0)
